Protoheme biosynthesis in Amycolatopsis orientalis

Class: Porphyrin-containing compound metabolism. Proteins placed by automatic annotation (unreviewed entries).

Member: coproporphyrinogen III oxidase (coproporphyrin-forming) (EC 1.3.3.15). Genes: SD37_14250 (A0A193BWU5)
  coproporphyrinogen III + 3 O2 = coproporphyrin III + 3 H2O2 [RHEA:43436]
Member: coproporphyrin ferrochelatase (EC 4.99.1.9). Genes: cpfC (SD37_19415, A0A193BZE8)
  Fe-coproporphyrin III + 2 H(+) = coproporphyrin III + Fe(2+) [RHEA:49572]
